One subsystem of Lelliottia_amnigena_S16_bc16_testmultiplegenomes (TheMEMOLab/SalmonMicrobialGenomeAtlas_SMGA), a genome-scale metabolic model of Lelliottia amnigena: 13 reactions and 26 genes.

- D-Erythrose 4-phosphate + H2O + Phosphoenolpyruvate → 2-Dehydro-3-deoxy-D-arabino-heptonate 7-phosphate + phosphate in the cytosol. 3-deoxy-D-arabino-heptulosonate 7-phosphate synthetase (EC 2.5.1.54), encoded by Lelliottia_amnigena_S16_bc16__testmultiplegenomes.RAST.CDS.3657 or Lelliottia_amnigena_S16_bc16__testmultiplegenomes.RAST.CDS.1069 or Lelliottia_amnigena_S16_bc16__testmultiplegenomes.RAST.CDS.482 or Lelliottia_amnigena_S16_bc16__testmultiplegenomes.RAST.CDS.1070.
- 2-Dehydro-3-deoxy-D-arabino-heptonate 7-phosphate → 3-Dehydroquinate + phosphate in the cytosol. 3-dehydroquinate synthase (EC 4.2.3.4), encoded by Lelliottia_amnigena_S16_bc16__testmultiplegenomes.RAST.CDS.2797.
- 3-Dehydroquinate → 3-Dehydroshikimate + H2O in the cytosol. 3-dehydroquinate dehydratase, irreversible (EC 4.2.1.10), encoded by Lelliottia_amnigena_S16_bc16__testmultiplegenomes.RAST.CDS.2918.
- 3-Dehydroshikimate + H+ + NADPH ⇌ NADP+ + Shikimate in the cytosol. shikimate dehydrogenase (EC 1.1.1.25, 1.1.1.282), encoded by Lelliottia_amnigena_S16_bc16__testmultiplegenomes.RAST.CDS.2890.
- ATP + Shikimate → ADP + H+ + Shikimate 5-phosphate in the cytosol. shikimate kinase (EC 2.7.1.71), encoded by Lelliottia_amnigena_S16_bc16__testmultiplegenomes.RAST.CDS.1486 or Lelliottia_amnigena_S16_bc16__testmultiplegenomes.RAST.CDS.2796.
- Phosphoenolpyruvate + Shikimate 5-phosphate ⇌ 5-O-(1-Carboxyvinyl)-3-phosphoshikimate + phosphate in the cytosol. 3-phosphoshikimate 1-carboxyvinyltransferase (EC 2.5.1.19), encoded by Lelliottia_amnigena_S16_bc16__testmultiplegenomes.RAST.CDS.3658 or (Lelliottia_amnigena_S16_bc16__testmultiplegenomes.RAST.CDS.878 or Lelliottia_amnigena_S16_bc16__testmultiplegenomes.RAST.CDS.877).
- 5-O-(1-Carboxyvinyl)-3-phosphoshikimate → chorismate + phosphate in the cytosol. chorismate synthase (EC 4.2.3.5), encoded by Lelliottia_amnigena_S16_bc16__testmultiplegenomes.RAST.CDS.3867.
- chorismate → Prephenate in the cytosol. chorismate mutase (EC 5.4.99.5), encoded by (Lelliottia_amnigena_S16_bc16__testmultiplegenomes.RAST.CDS.3660 or Lelliottia_amnigena_S16_bc16__testmultiplegenomes.RAST.CDS.3658) or Lelliottia_amnigena_S16_bc16__testmultiplegenomes.RAST.CDS.3660.
- H+ + Prephenate → CO2 + H2O + keto-phenylpyruvate in the cytosol. prephenate dehydratase (EC 4.2.1.51, 4.2.1.91), encoded by (Lelliottia_amnigena_S16_bc16__testmultiplegenomes.RAST.CDS.3658 or Lelliottia_amnigena_S16_bc16__testmultiplegenomes.RAST.CDS.3660) or Lelliottia_amnigena_S16_bc16__testmultiplegenomes.RAST.CDS.3660.
- 2-Oxoglutarate + L-phenylalanine ⇌ L-glutamate + keto-phenylpyruvate in the cytosol. Phenylalanine Transaminase (EC 2.6.1.1, 2.6.1.5, 2.6.1.57), encoded by Lelliottia_amnigena_S16_bc16__testmultiplegenomes.RAST.CDS.2095 or Lelliottia_amnigena_S16_bc16__testmultiplegenomes.RAST.CDS.4184 or (Lelliottia_amnigena_S16_bc16__testmultiplegenomes.RAST.CDS.91 or Lelliottia_amnigena_S16_bc16__testmultiplegenomes.RAST.CDS.1389 or Lelliottia_amnigena_S16_bc16__testmultiplegenomes.RAST.CDS.1819 or Lelliottia_amnigena_S16_bc16__testmultiplegenomes.RAST.CDS.850 or Lelliottia_amnigena_S16_bc16__testmultiplegenomes.RAST.CDS.1248 or Lelliottia_amnigena_S16_bc16__testmultiplegenomes.RAST.CDS.1249 or Lelliottia_amnigena_S16_bc16__testmultiplegenomes.RAST.CDS.1401).
- H2O + 2-Hydroxy-6-oxonona-2,4-diene-1,9-dioate → H+ + 2-Oxopent-4-enoate + Succinate in the cytosol. 2-hydroxy-6-ketonona-2,4-dienedioic acid hydrolase (EC 3.7.1.14), encoded by Lelliottia_amnigena_S16_bc16__testmultiplegenomes.RAST.CDS.1523.
- H2O + 2-hydroxy-6-ketononatrienedioate → Fumarate + H+ + 2-Oxopent-4-enoate in the cytosol. 2-hydroxy-6-ketononotrienedioate hydrolase (EC 3.7.1.14), encoded by Lelliottia_amnigena_S16_bc16__testmultiplegenomes.RAST.CDS.1523.
- Pyrroloquinoline-quinone + Quinate → 3-Dehydroquinate + Reduced pyrroloquinoline-quinone in the cytosol. Quinate:pyrroloquinoline-quinone 5-oxidoreductase (EC 1.1.5.8, 1.1.99.25), encoded by Lelliottia_amnigena_S16_bc16__testmultiplegenomes.RAST.CDS.100 or Lelliottia_amnigena_S16_bc16__testmultiplegenomes.RAST.CDS.99.

Subsystem: Phenylalanine metabolism